RNA processing > RNA 3'-end processing > snRNA maturation > DSP snRNA processing complex > component DSP1
Asparagus officinalis, MapMan bin assignment (PLAZA 5.0)

Identifier: 16.3.2.1.1
Parent bin: RNA processing > RNA 3'-end processing > snRNA maturation > DSP snRNA processing complex

Genes assigned to this bin (1):
- evm.TU.AsparagusV1_08.561.V1.1
